Thiamine metabolism - Anaeromyxobacter dehalogenans 2CP-1
KEGG pathway acp00730
Organism: Anaeromyxobacter dehalogenans 2CP-1 (Prokaryotes > Bacteria > Myxococcota > Anaeromyxobacter)
Projected from a reference pathway through KEGG orthologs, so not all of it need apply to this organism.
Class: Metabolism > Metabolism of cofactors and vitamins

Thiamine biosynthesis, prokaryotes, AIR (+ DXP/glycine) => TMP/TPP (module M00895, partly present)
Step 1: Sulfur-carrier protein => Adenylyl-[sulfur-carrier protein]. Reaction R07459. No gene is listed for this step.
Step 2: Adenylyl-[sulfur-carrier protein] => Thiocarboxy-[sulfur-carrier protein]. Reaction R07461. No gene is listed for this step.
Step 3: New starting compound: Glycine => Iminoglycine. Glycine + Oxygen <=> Iminoglycine + Hydrogen peroxide (R07463, EC 1.4.3.19). Catalysed by glycine oxidase: A2cp1_0157.
Step 4: 1-Deoxy-D-xylulose 5-phosphate + Iminoglycine + Thiocarboxy-[sulfur-carrier protein] => 2-[(2R,5Z)-2-Carboxy-4-methylthiazol-5(2H)-ylidene]ethyl phosphate. 1-Deoxy-D-xylulose 5-phosphate + Iminoglycine + Thiocarboxy-[sulfur-carrier protein] <=> 2-[(2R,5Z)-2-Carboxy-4-methylthiazol-5(2H)-ylidene]ethyl phosphate + Sulfur-carrier protein + 2 H2O (R10247, EC 2.8.1.10). Catalysed by thiazole synthase: A2cp1_1433.
Step 5: 2-[(2R,5Z)-2-Carboxy-4-methylthiazol-5(2H)-ylidene]ethyl phosphate => 2-(2-Carboxy-4-methylthiazol-5-yl)ethyl phosphate. Reaction R09977. No gene is listed for this step.
Step 6: New starting compound: Aminoimidazole ribotide => 4-Amino-2-methyl-5-(phosphooxymethyl)pyrimidine. Aminoimidazole ribotide + S-Adenosyl-L-methionine <=> 4-Amino-2-methyl-5-(phosphooxymethyl)pyrimidine + 5'-Deoxyadenosine + L-Methionine + Formate + CO (R03472, EC 4.1.99.17). Catalysed by phosphomethylpyrimidine synthase: A2cp1_2304.
Step 7: 4-Amino-2-methyl-5-(phosphooxymethyl)pyrimidine => 4-Amino-5-hydroxymethyl-2-methylpyrimidine diphosphate. ATP + 4-Amino-2-methyl-5-(phosphooxymethyl)pyrimidine <=> ADP + 4-Amino-5-hydroxymethyl-2-methylpyrimidine diphosphate (R04509, EC 2.7.4.7). Catalysed by hydroxymethylpyrimidine/phosphomethylpyrimidine kinase: A2cp1_0095, A2cp1_1915.
Step 8: 4-Amino-5-hydroxymethyl-2-methylpyrimidine diphosphate + 2-(2-Carboxy-4-methylthiazol-5-yl)ethyl phosphate => Thiamin monophosphate. 4-Amino-5-hydroxymethyl-2-methylpyrimidine diphosphate + 2-(2-Carboxy-4-methylthiazol-5-yl)ethyl phosphate <=> Thiamin monophosphate + Diphosphate + CO2 (R10712, EC 2.5.1.3). Catalysed by thiamine-phosphate pyrophosphorylase: A2cp1_0093, A2cp1_1435.
Step 9: Thiamin monophosphate => Thiamin diphosphate. ATP + Thiamin monophosphate <=> ADP + Thiamin diphosphate (R00617, EC 2.7.4.16). Catalysed by thiamine-monophosphate kinase: A2cp1_4475.

Thiamine salvage pathway, HMP/HET => TMP (module M00899, partly present)
Step 1: 5-(2-Hydroxyethyl)-4-methylthiazole => 4-Methyl-5-(2-phosphooxyethyl)thiazole. Reaction R04448. No gene is listed for this step.
Step 2: New starting compound: 4-Amino-5-hydroxymethyl-2-methylpyrimidine => 4-Amino-2-methyl-5-(phosphooxymethyl)pyrimidine. ATP + 4-Amino-5-hydroxymethyl-2-methylpyrimidine <=> ADP + 4-Amino-2-methyl-5-(phosphooxymethyl)pyrimidine (R03471, EC 2.7.1.49). Catalysed by hydroxymethylpyrimidine/phosphomethylpyrimidine kinase: A2cp1_0095, A2cp1_1915.
Step 3: 4-Amino-2-methyl-5-(phosphooxymethyl)pyrimidine => 4-Amino-5-hydroxymethyl-2-methylpyrimidine diphosphate. Reaction R04509 (A2cp1_0095, A2cp1_1915), as in step 7 of module M00895.
Step 4: 4-Amino-5-hydroxymethyl-2-methylpyrimidine diphosphate + 4-Methyl-5-(2-phosphooxyethyl)thiazole => Thiamin monophosphate. 4-Amino-5-hydroxymethyl-2-methylpyrimidine diphosphate + 4-Methyl-5-(2-phosphooxyethyl)thiazole <=> Diphosphate + Thiamin monophosphate (R03223, EC 2.5.1.3). Catalysed by thiamine-phosphate pyrophosphorylase: A2cp1_0093, A2cp1_1435.

Further reactions
  Thiamin monophosphate => Thiamine. Thiamin monophosphate + H2O <=> Thiamine + Orthophosphate (R02135, EC 3.1.3.1, 3.1.3.100). Catalysed by alkaline phosphatase: A2cp1_1040, A2cp1_1041; ribosome biogenesis GTPase / thiamine phosphate phosphatase: A2cp1_3327.
  Thiamin diphosphate => Thiamin monophosphate. Thiamin diphosphate + H2O <=> Thiamin monophosphate + Orthophosphate (R00615, EC 3.6.1.-). Catalysed by ribosome biogenesis GTPase / thiamine phosphate phosphatase: A2cp1_3327.
  Thiamin diphosphate => Thiamin triphosphate. Thiamin diphosphate + ADP <=> Thiamin triphosphate + AMP (R11319, EC 2.7.4.3). Catalysed by adenylate kinase: A2cp1_2039.
  D-Glyceraldehyde 3-phosphate + Pyruvate => 1-Deoxy-D-xylulose 5-phosphate. Pyruvate + D-Glyceraldehyde 3-phosphate <=> 1-Deoxy-D-xylulose 5-phosphate + CO2 (R05636, EC 2.2.1.7). Catalysed by 1-deoxy-D-xylulose-5-phosphate synthase: A2cp1_1225.
  [Enzyme]-cysteine + L-Cysteine => [Enzyme]-S-sulfanylcysteine. [Enzyme]-cysteine + L-Cysteine <=> [Enzyme]-S-sulfanylcysteine + L-Alanine (R07460, EC 2.8.1.7). Catalysed by cysteine desulfurase: A2cp1_0618, A2cp1_1175.
